# Vesicle trafficking > multi-pathway trafficking regulation > vesicle tethering > TRAPP-II complex-specific components

Organism: Manihot esculenta
Source: MapMan bin assignment (MapMan store resource 540)

Vesicle trafficking > multi-pathway trafficking regulation > vesicle tethering > TRAPP-II complex-specific components > component TRS120/VAN4 (2):
LOC110611302, LOC110603908

Vesicle trafficking > multi-pathway trafficking regulation > vesicle tethering > TRAPP-II complex-specific components > component TRS130/CLUB (1):
LOC110610996

Vesicle trafficking > multi-pathway trafficking regulation > vesicle tethering > TRAPP-II complex-specific components > component TRAPPC2L (1):
- LOC110613595 (trafficking protein particle complex subunit 2-like protein)

Vesicle trafficking > multi-pathway trafficking regulation > vesicle tethering > TRAPP-II complex-specific components > component TRAPPC13 (1):
LOC110603882

Vesicle trafficking > multi-pathway trafficking regulation > vesicle tethering > TRAPP-II complex-specific components > plant-specific component TRIPP (1):
- LOC110615023 (uncharacterized LOC110615023)

Identifier: 22.5.2.6
Parent bin: Vesicle trafficking > multi-pathway trafficking regulation > vesicle tethering
Child terms with annotated genes: Vesicle trafficking > multi-pathway trafficking regulation > vesicle tethering > TRAPP-II complex-specific components > component TRS120/VAN4 (2); Vesicle trafficking > multi-pathway trafficking regulation > vesicle tethering > TRAPP-II complex-specific components > component TRS130/CLUB (1); Vesicle trafficking > multi-pathway trafficking regulation > vesicle tethering > TRAPP-II complex-specific components > component TRAPPC2L (1); Vesicle trafficking > multi-pathway trafficking regulation > vesicle tethering > TRAPP-II complex-specific components > component TRAPPC13 (1); Vesicle trafficking > multi-pathway trafficking regulation > vesicle tethering > TRAPP-II complex-specific components > plant-specific component TRIPP (1)
